A KEGG organism pathway
Organism: Xanthomonas graminis (Prokaryotes > Bacteria > other Gammaproteobacteria > Xanthomonas)
Derived from the reference map by orthology, which does not show that the pathway is active here.
Only part of this genome's gene assignments is listed here.

Reaction sequence 1 (genes listed for only part of it):
1) Oxaloacetate + Propanoyl-CoA <=> 2-Methylcitrate. 2-Methylcitrate + CoA <=> Propanoyl-CoA + Oxaloacetate + H2O (R00931, EC 2.3.3.5). Catalysed by 2-methylcitrate synthase: prpC (KFS84_05915).
2) 2-Methylcitrate => 2-Methyl-trans-aconitate. 2-Methylcitrate <=> 2-Methyl-trans-aconitate + H2O (R11263, EC 4.2.1.117). Catalysed by 2-methylcitrate dehydratase (2-methyl-trans-aconitate forming): acnD (KFS84_05920).
3) 2-Methyl-trans-aconitate <=> (Z)-But-2-ene-1,2,3-tricarboxylate (R11264, EC 5.3.3.-). Catalysed by 2-methylaconitate isomerase: prpF (KFS84_05940).
4) (Z)-But-2-ene-1,2,3-tricarboxylate <=> (2S,3R)-3-Hydroxybutane-1,2,3-tricarboxylate. (2S,3R)-3-Hydroxybutane-1,2,3-tricarboxylate <=> (Z)-But-2-ene-1,2,3-tricarboxylate + H2O (R04425, EC 4.2.1.99). Catalysed by aconitate hydratase 2 / 2-methylisocitrate dehydratase: acnB (KFS84_10005); aconitate hydratase A / 2-methylisocitrate dehydratase: acnA (KFS84_10020).
5) (2S,3R)-3-Hydroxybutane-1,2,3-tricarboxylate <=> Succinate. (2S,3R)-3-Hydroxybutane-1,2,3-tricarboxylate <=> Pyruvate + Succinate (R00409, EC 4.1.3.30). Catalysed by isocitrate/methylisocitrate lyase: aceA (KFS84_00795); methylisocitrate lyase: prpB (KFS84_05905).
6) Succinate => Fumarate. Quinone + Succinate <=> Hydroquinone + Fumarate (R02164, EC 1.3.5.1). Catalysed by succinate dehydrogenase flavoprotein subunit: KFS84_12390; succinate dehydrogenase cytochrome b subunit: sdhC (KFS84_12400); succinate dehydrogenase membrane anchor subunit: sdhD (KFS84_12395).
7) Fumarate => (S)-Malate. Reaction R01082.
8) (S)-Malate => Oxaloacetate. Reaction R00342 or R00361.

Further reactions:
* Propenoyl-CoA <=> 3-Hydroxypropionyl-CoA. 3-Hydroxypropionyl-CoA <=> Propenoyl-CoA + H2O (R03045, EC 4.2.1.17). Catalysed by 3-hydroxyacyl-CoA dehydrogenase / enoyl-CoA hydratase / 3-hydroxybutyryl-CoA epimerase: KFS84_14130.
* Propanoyl-CoA <=> Propionyladenylate. Propionyladenylate + CoA <=> AMP + Propanoyl-CoA (R00926, EC 6.2.1.17). Catalysed by propionyl-CoA synthetase: prpE (KFS84_05160).
* Propionyladenylate <=> Propanoate. ATP + Propanoate <=> Diphosphate + Propionyladenylate (R01354, EC 6.2.1.17). Catalysed by propionyl-CoA synthetase: prpE.
* Thiamin diphosphate + 2-Oxobutanoate => 2-(alpha-Hydroxypropyl)thiamine diphosphate. 2-Oxobutanoate + Thiamin diphosphate <=> 2-(alpha-Hydroxypropyl)thiamine diphosphate + CO2 (R10996, EC 1.2.4.4). Catalysed by 2-oxoisovalerate dehydrogenase E1 component subunit alpha: pdhA (KFS84_20355).
* 2-(alpha-Hydroxypropyl)thiamine diphosphate + Enzyme N6-(lipoyl)lysine <=> Enzyme N6-(S-propyldihydrolipoyl)lysine + Thiamin diphosphate (R10997, EC 1.2.4.4). Catalysed by 2-oxoisovalerate dehydrogenase E1 component subunit alpha: pdhA.
* Enzyme N6-(dihydrolipoyl)lysine => Enzyme N6-(lipoyl)lysine. Enzyme N6-(dihydrolipoyl)lysine + NAD+ <=> Enzyme N6-(lipoyl)lysine + NADH + H+ (R07618, EC 1.8.1.4). Catalysed by dihydrolipoyl dehydrogenase: lpdA (KFS84_11320), lpdA (KFS84_19060).
* beta-Alanine <=> 3-Oxopropanoate. beta-Alanine + 2-Oxoglutarate <=> 3-Oxopropanoate + L-Glutamate (R00908, EC 2.6.1.19). Catalysed by 4-aminobutyrate aminotransferase / (S)-3-amino-2-methylpropionate transaminase / 5-aminovalerate transaminase: KFS84_12230.
* Acetyl-CoA => Malonyl-CoA. ATP + Acetyl-CoA + HCO3- <=> ADP + Orthophosphate + Malonyl-CoA (R00742, EC 6.4.1.2). Catalysed by acetyl-CoA carboxylase, biotin carboxylase subunit: accC (KFS84_19890); acetyl-CoA carboxylase carboxyl transferase subunit beta: accD (KFS84_06710).
* Succinate <=> Succinyl-CoA. ATP + Succinate + CoA <=> ADP + Orthophosphate + Succinyl-CoA (R00405, EC 6.2.1.5). Catalysed by succinyl-CoA synthetase alpha subunit: sucD (KFS84_15295); succinyl-CoA synthetase beta subunit: sucC (KFS84_15300).

Name of this pathway: Propanoate metabolism - Xanthomonas graminis
KEGG pathway xgm00640
Class: Metabolism > Carbohydrate metabolism

Modules complete in this genome:
* Methylcitrate cycle (M00982)
